(R,R)-butane-2,3-diol biosynthesis in Bifidobacterium mongoliense DSM 21395

Class: Polyol metabolism. Proteins placed by automatic annotation (unreviewed entries).

Sub-pathway: (R,R)-butane-2,3-diol from pyruvate
Step 2 of 3: acetolactate decarboxylase (EC 4.1.1.5). Genes: BMON_0225 (A0A087CAQ2)
  (2S)-2-acetolactate + H(+) = (R)-acetoin + CO2 [RHEA:21580]
